# Cytokine-cytokine receptor interaction - Phasianus colchicus (Ring-necked pheasant)
KEGG pathway pcoc04060
Organism: Phasianus colchicus (Ring-necked pheasant) (Eukaryotes > Animals > Birds > Galliformes)
Derived from the reference map by orthology, which does not show that the pathway is active here.
Class: Environmental Information Processing > Signaling molecules and interaction

Interactions and regulation (reference wiring, genes placed by orthology):
* Key: -> activation, -| inhibition, => induced expression, =| repressed expression, --- binding, -+- dissociation, ..> indirect effect, -/- lost interaction, ... state change.
* IL6 -> the complex of IL6ST + IL6R
* 116239796 [IFNA]/116240988 [IFNA] -> the complex of IFNAR2 + IFNAR1
* 116228127 [CCL1] -> 116226977 [CCR8]/116227214 [CCR8]; ACKR4
* 116239228 [CCL19] -> ACKR4; CCR7
* 116239227 [CCL21] -> ACKR4; CCR7
* 116227848 [CCL4]/116227849 [CCL4] -> 116227183 [CCR5]/116227185 [CCR5]
* 116231059 [IL8]/116231060 [IL8] -> 116227328 [CXCR2]
* 116231224 [IL2] -> the complex of IL2RG + IL2RB + 116239606 [IL2RA]; the complex of IL2RG + IL2RB
* IL11 -> the complex of IL11RA + IL6ST
* IL12A/IL12B/116225955 [IL12B] -> the complex of IL12RB2 + IL12RB1
* IL23A -> IL12RB1
* IFNG -> the complex of IFNGR2 + IFNGR1
* FASLG -> TNFRSF6B; FAS
* B9D2 is linked to the complex of TGFBR1 + TGFBR2/116227394 [TGFBR2] (relation type not given)
* TGFB2 is linked to the complex of TGFBR1 + TGFBR2/116227394 [TGFBR2] (relation type not given)
* TGFB3 is linked to the complex of TGFBR1 + TGFBR2/116227394 [TGFBR2] and the complex of ACVRL1 + TGFBR2/116227394 [TGFBR2] (relation type not given)
* GDF15 is linked to TGFBR2/116227394 [TGFBR2] (relation type not given)
* BMP2/116236101 [BMP2]/116238163 [BMP2] -> the complex of BMPR1A + ACVR2A; the complex of BMPR1A + ACVR2B; the complex of BMPR1A + BMPR2; the complex of ACVR2A + BMPR1B; the complex of BMPR1B + ACVR2B; the complex of BMPR2 + BMPR1B
* BMP4 -> the complex of BMPR1A + ACVR2A; the complex of BMPR1A + ACVR2B; the complex of BMPR1A + BMPR2; the complex of ACVR2A + BMPR1B; the complex of BMPR1B + ACVR2B; the complex of BMPR2 + BMPR1B
* GDF5 -> the complex of BMPR1A + ACVR2A; the complex of BMPR1A + ACVR2B; the complex of BMPR1A + BMPR2; the complex of ACVR2A + BMPR1B; the complex of BMPR1B + ACVR2B; the complex of BMPR2 + BMPR1B
* GDF6 -> the complex of BMPR1A + ACVR2A; the complex of BMPR1A + ACVR2B; the complex of BMPR1A + BMPR2; the complex of ACVR2A + BMPR1B; the complex of BMPR1B + ACVR2B; the complex of BMPR2 + BMPR1B
* 116243834 [CCL17] -> CCR4
* 116227847 [CCL5] -> CCR4; 116227183 [CCR5]/116227185 [CCR5]
* IL15 -> the complex of IL15RA + IL2RG + IL2RB
* IL21 -> the complex of IL21R + IL2RG
* 116231323 [IL1B] -> the complex of IL1RAP + 116236528 [IL1R1]; IL1R2
* 116239870 [IL1RN] -> IL1R2
* 116239870 [IL1RN] -| the complex of IL1RAP + 116236528 [IL1R1]
* 116239873 [IL36RN] -> the complex of IL1RAP + 116236527 [IL1RL2]
* TNFSF15 -> TNFRSF6B; TNFRSF25
* TNFSF10 -> 116238399 [TNFRSF10A_B]/116242973 [TNFRSF10A_B]
* GDF2 is linked to the complex of ACVRL1 + ACVR2A and the complex of ACVRL1 + BMPR2 (relation type not given)
* BMP10 is linked to the complex of ACVRL1 + ACVR2A and the complex of ACVRL1 + BMPR2 (relation type not given)
* INHA is linked to ACVR2A and ACVR2B (relation type not given)
* BMP3 is linked to ACVR2B (relation type not given)
* GDF7 -> the complex of BMPR1A + ACVR2A; the complex of BMPR1A + ACVR2B; the complex of BMPR1A + BMPR2; the complex of ACVR2A + BMPR1B; the complex of BMPR1B + ACVR2B; the complex of BMPR2 + BMPR1B
* BMP15 -> the complex of BMPR2 + BMPR1B
* 116238075 [CXCL13]/116238076 [CXCL13]/116238077 [CXCL13] -> CXCR5
* CXCL12 -> CXCR4; ACKR3
* CLCF1 -> the complex of CNTFR + LIFR + IL6ST
* CNTF -> the complex of CNTFR + LIFR + IL6ST
* LIF -> the complex of LIFR + IL6ST
* IL18 -> the complex of IL18RAP + IL18R1
* EDA -> EDAR
* EDA -> EDA2R
* NGF -> NGFR
* GDF10 is linked to the complex of ACVR1B + ACVR2A (relation type not given)
* GDF11 is linked to the complex of TGFBR1 + ACVR2A, the complex of TGFBR1 + ACVR2B, the complex of ACVR1B + ACVR2A and the complex of ACVR1B + ACVR2B (relation type not given)
* 116236323 [IL17A] -> the complex of IL17RA + IL17RC
* TNFSF11 -> TNFRSF11B; TNFRSF11A
* TNFSF8 -> TNFRSF8
* INHBA is linked to the complex of ACVR1B + ACVR2A and the complex of ACVR1B + ACVR2B (relation type not given)
* INHBB is linked to the complex of ACVR1B + ACVR2A, the complex of ACVR1B + ACVR2B, the complex of ACVR1C + ACVR2A and the complex of ACVR1C + ACVR2B (relation type not given)
* GDF1 is linked to the complex of ACVR1B + ACVR2A, the complex of ACVR1B + ACVR2B, the complex of ACVR1C + ACVR2A and the complex of ACVR1C + ACVR2B (relation type not given)
* NODAL is linked to the complex of ACVR1B + ACVR2A, the complex of ACVR1B + ACVR2B, the complex of ACVR1C + ACVR2A and the complex of ACVR1C + ACVR2B (relation type not given)
* MSTN -> the complex of TGFBR1 + ACVR2B; the complex of ACVR1B + ACVR2B
* BMP5 -> the complex of ACVR2A + ACVR1; the complex of ACVR1 + ACVR2B; the complex of BMPR2 + ACVR1; the complex of BMPR1A + ACVR2A; the complex of BMPR1A + ACVR2B; the complex of BMPR1A + BMPR2; the complex of BMPR1B + ACVR2A; the complex of BMPR1B + ACVR2B; the complex of BMPR2 + BMPR1B
* BMP6 -> the complex of ACVR2A + ACVR1; the complex of ACVR1 + ACVR2B; the complex of BMPR2 + ACVR1; the complex of BMPR1A + ACVR2A; the complex of BMPR1A + ACVR2B; the complex of BMPR1A + BMPR2; the complex of BMPR1B + ACVR2A; the complex of BMPR1B + ACVR2B; the complex of BMPR2 + BMPR1B
* BMP7 -> the complex of ACVR2A + ACVR1; the complex of ACVR1 + ACVR2B; the complex of BMPR2 + ACVR1; the complex of BMPR1A + ACVR2A; the complex of BMPR1A + ACVR2B; the complex of BMPR1A + BMPR2; the complex of BMPR1B + ACVR2A; the complex of BMPR1B + ACVR2B; the complex of BMPR2 + BMPR1B
* 116229901 [BMP8] -> the complex of ACVR2A + ACVR1; the complex of ACVR1 + ACVR2B; the complex of BMPR2 + ACVR1; the complex of BMPR1A + ACVR2A; the complex of BMPR1A + ACVR2B; the complex of BMPR1A + BMPR2; the complex of BMPR1B + ACVR2A; the complex of BMPR1B + ACVR2B; the complex of BMPR2 + BMPR1B
* 116242384 [XCL] -> XCR1
* IL10 -> the complex of IL10RB + IL10RA
* 116236316 [IL17F] -> the complex of IL17RA + IL17RC
* IL17C -> IL17RE
* CD40LG -> CD40
* GDF9 is linked to the complex of ACVR1B + BMPR2 (relation type not given)
* CCL20 -> CCR6
* CX3CL1 -> CX3CR1
* GH1 -> GHR
* PRL/116226691 [PRL] -> PRLR
* THPO -> MPL
* 116236886 [IL20] -> the complex of IL20RA + GSG1L; the complex of IL22RA1 + GSG1L
* IL22 -> the complex of IL10RB + IL22RA1
* IL16 -> CD4
* TNFSF13B -> TNFRSF13B; TNFRSF13C
* AMH is linked to the complex of ACVR1 + AMHR2 and the complex of BMPR1A + AMHR2 (relation type not given)
* CSF3 -> CSF3R
* 116236055 [IFNL2_3] -> the complex of IL10RB + IFNLR1
* IL34 -> CSF1R
* CSF1 -> CSF1R

Genes:
* 116228127: C-C motif chemokine 1-like [K05514]
* 116239228: C-C motif chemokine 19-like [K05512]
* 116239227: C-C motif chemokine 21-like [K16062]
* 116227848: C-C motif chemokine 4-like [K12964]
* 116227849: C-C motif chemokine 4 homolog [K12964]
* 116243834: monocyte chemotactic protein 1B-like [K21083]
* 116227847: C-C motif chemokine 5-like isoform X1 [K12499]
* CCL20 (116230831): C-C motif chemokine 20 [K14625]
* 116231059: interleukin-8-like [K10030]
* 116231060: interleukin-8 isoform X1 [K10030]
* 116238075: C-X-C motif chemokine 13-like isoform X1 [K10032]
* 116238076: C-X-C motif chemokine 13-like [K10032]
* 116238077: interleukin-8-like [K10032]
* CXCL12 (116238133): stromal cell-derived factor 1 [K10031]
* CXCL14 (116231921): C-X-C motif chemokine 14 [K10033]
* 116242384: lymphotactin-like [K05507]
* CX3CL1 (116243807): fractalkine [K05508]
* 116231224: interleukin-15-like [K05429]
* IL15 (116226111): interleukin-15 [K05433]
* IL21 (116231223): interleukin-21 [K05434]
* GH1 (116233792): somatotropin [K05438]
* 116226691: prolactin-like [K05439]
* PRL (116240031): prolactin [K05439]
* THPO (116235407): thrombopoietin isoform X1 [K06854]
* CSF3 (116233691): granulocyte colony-stimulating factor [K05423]
* IL6 (116227028): interleukin-6 [K05405]
* IL11 (116241130): interleukin-11 [K05417]
* IL12A (116235488): interleukin-12 subunit alpha [K05406]
* 116225955: interleukin-12 subunit beta-like [K05425]
* IL12B (116231896): interleukin-12 subunit beta [K05425]
* IL23A (116239828): interleukin-23 subunit alpha [K05426]
* CLCF1 (116242908): cardiotrophin-like cytokine factor 1 [K05421]
* CNTF (116229058): ciliary neurotrophic factor [K05420]
* LIF (116228365): leukemia inhibitory factor [K05419]
* IL10 (116237044): interleukin-10 [K05443]
* 116236886: interleukin-20-like [K22667]
* IL22 (116226683): interleukin-22 [K05445]
* 116236055: interferon lambda-3 [K22669]
* 116239796: interferon alpha-2-like [K05414]
* 116240988: interferon [K05414]
* IFNG (116226684): interferon gamma [K04687]
* 116231323: interleukin-1 receptor antagonist protein-like [K04519]
* 116239870: uncharacterized protein LOC116239870 [K05481]
* 116239873: interleukin-36 receptor antagonist protein-like isoform X1 [K05483]
* IL18 (116233212): interleukin-18 [K05482]
* 116236323: interleukin-17A-like [K05489]
* 116236316: interleukin-17F-like [K05494]
* IL17C (116243723): interleukin-17C [K05491]
* IL17D (116244107): interleukin-17D [K05492]
* IL16 (116225362): pro-interleukin-16 [K22628]
* IL34 (116243976): interleukin-34 [K22633]
* CSF1 (116237023): macrophage colony-stimulating factor 1 isoform X1 [K05453]
* FASLG (116230501): tumor necrosis factor ligand superfamily member 6 [K04389]
* TNFSF15 (116234172): tumor necrosis factor ligand superfamily member 15 [K05478]
* TNFSF10 (116243372): tumor necrosis factor ligand superfamily member 10 isoform X1 [K04721]
* EDA (116229495): ectodysplasin-A isoform X1 [K05480]
* NGF (116237016): beta-nerve growth factor [K02582]
* TNFSF11 (116244153): tumor necrosis factor ligand superfamily member 11 [K05473]
* TNFSF8 (116234173): tumor necrosis factor ligand superfamily member 8 [K05471]
* CD40LG (116229645): CD40 ligand [K03161]
* TNFSF13B (116239190): tumor necrosis factor ligand superfamily member 13B [K05476]
* B9D2 (116241290): transforming growth factor beta-1 proprotein-like [K13375]
* TGFB2 (116230622): transforming growth factor beta-2 proprotein [K13376]
* TGFB3 (116228975): transforming growth factor beta-3 proprotein [K13377]
* GDF15 (116235876): growth/differentiation factor 15 [K05504]
* GDF2 (116238172): growth/differentiation factor 2 [K05503]
* BMP10 (116238386): bone morphogenetic protein 10 [K22670]
* INHA (116232941): inhibin alpha chain [K05500]
* BMP3 (116231087): bone morphogenetic protein 3 [K05496]
* GDF10 (116238158): growth/differentiation factor 10 [K22674]
* GDF11 (116235249): growth/differentiation factor 11 [K22679]
* MSTN (116236000): growth/differentiation factor 8 [K05497]
* INHBA (116232787): inhibin beta A chain [K04667]
* INHBB (116227359): inhibin beta B chain [K22687]
* GDF1 (116235733): embryonic growth/differentiation factor 1 [K05495]
* NODAL (116234568): nodal homolog [K04666]
* GDF9 (116232245): growth/differentiation factor 9 [K22673]
* INHBC (116235259): inhibin beta C chain [K22688]
* 116235260: inhibin beta E chain-like [K22689]
* AMH (116235867): muellerian-inhibiting factor [K04665]
* BMP2 (116231818): bone morphogenetic protein 2 [K21283]
* 116236101: bone morphogenetic protein 2-like [K21283]
* 116238163: uncharacterized protein LOC116238163 [K21283]
* BMP4 (116234629): bone morphogenetic protein 4 [K04662]
* GDF5 (116236864): growth/differentiation factor 5 [K04664]
* GDF6 (116227536): growth/differentiation factor 6 [K20012]
* GDF7 (116230624): growth/differentiation factor 7 [K20013]
* BMP15 (116229550): bone morphogenetic protein 15 [K05498]
* BMP5 (116240537): bone morphogenetic protein 5 [K04663]
* BMP6 (116226438): bone morphogenetic protein 6 [K16620]
* BMP7 (116244646): bone morphogenetic protein 7 [K16621]
* 116229901: bone morphogenetic protein 8B-like [K16622]
* 116226977: LOW QUALITY PROTEIN: C-C chemokine receptor type 8-like [K04183]
* 116227214: C-C chemokine receptor type 8-like isoform X1 [K04183]
* CCR9 (116227189): C-C chemokine receptor type 9 [K04184]
* ACKR4 (116227177): atypical chemokine receptor 4 [K04186]
* CCR7 (116233674): C-C chemokine receptor type 7 [K04182]
* CCR4 (116227217): C-C chemokine receptor type 4 [K04179]
* 116227183: C-C chemokine receptor type 5-like [K04180]
* 116227185: C-C chemokine receptor type 5-like [K04180]
* CCR10 (116233595): C-C chemokine receptor type 10 [K04185]
* CCR6 (116242300): C-C chemokine receptor type 6 [K04181]
* 116227328: C-X-C chemokine receptor type 1-like [K05050]
* CXCR5 (116233190): C-X-C chemokine receptor type 5 isoform X1 [K04190]
* CXCR4 (116227436): C-X-C chemokine receptor type 4 [K04189]
* ACKR3 (116236039): atypical chemokine receptor 3 [K04304]
* XCR1 (116227188): chemokine XC receptor 1 [K04193]
* CX3CR1 (116227215): CX3C chemokine receptor 1 [K04192]
* 116239606: interleukin-15 receptor subunit alpha-like [K05068]
* IL2RB (116233307): interleukin-2 receptor subunit beta [K05069]
* IL2RG (116229598): cytokine receptor common subunit gamma isoform X1 [K05070]
* IL4R (116237644): interleukin-4 receptor subunit alpha [K05071]
* IL7R (116238618): interleukin-7 receptor subunit alpha [K05072]
* 116237444: interleukin-9 receptor-like [K05073]
* IL15RA (116236460): interleukin-15 receptor subunit alpha [K05074]
* IL21R (116237420): interleukin-21 receptor [K05075]
* CRLF2 (116230712): cytokine receptor-like factor 2 [K05078]
* 116233301: LOW QUALITY PROTEIN: cytokine receptor common subunit beta-like [K04738]
* 116233302: LOW QUALITY PROTEIN: cytokine receptor common subunit beta-like [K04738]
* IL5RA (116236832): interleukin-5 receptor subunit alpha [K05067]
* 116230788: granulocyte-macrophage colony-stimulating factor receptor subunit alpha-like [K05066]
* 116230789: granulocyte-macrophage colony-stimulating factor receptor subunit alpha-like [K05066]
* IL13RA1 (116229454): interleukin-13 receptor subunit alpha-1 [K05076]
* IL13RA2 (116229611): interleukin-13 receptor subunit alpha-2 [K05077]
* GHR (116239493): growth hormone receptor [K05080]
* PRLR (116238616): prolactin receptor isoform X1 [K05081]
* MPL (116233742): LOW QUALITY PROTEIN: thrombopoietin receptor [K05082]
* CSF3R (116230011): granulocyte colony-stimulating factor receptor [K05061]
* LEPR (116235644): leptin receptor [K05062]
* IL6R (116237333): interleukin-6 receptor subunit alpha [K05055]
* IL6ST (116239417): interleukin-6 receptor subunit beta [K05060]
* IL11RA (116239223): interleukin-11 receptor subunit alpha [K05056]
* IL12RB1 (116235710): interleukin-12 receptor subunit beta-1 isoform X1 [K05063]
* IL12RB2 (116236320): LOW QUALITY PROTEIN: interleukin-12 receptor subunit beta-2-like [K05064]
* IL31RA (116239406): interleukin-31 receptor subunit alpha [K22630]
* CNTFR (116239229): ciliary neurotrophic factor receptor subunit alpha [K05059]
* LIFR (116229813): leukemia inhibitory factor receptor [K05058]
* OSMR (116229815): oncostatin-M-specific receptor subunit beta-like isoform X1 [K05057]
* IL10RA (116233168): interleukin-10 receptor subunit alpha [K05134]
* IL10RB (116242030): interleukin-10 receptor subunit beta [K05135]
* IL20RA (116240599): interleukin-20 receptor subunit alpha [K05136]
* GSG1L (116230213): interleukin-20 receptor subunit beta [K05137]
* IL22RA1 (116230160): interleukin-22 receptor subunit alpha-1 [K05138]
* IFNLR1 (116229922): interferon lambda receptor 1 [K05140]
* IFNAR1 (116241989): interferon alpha/beta receptor 1 [K05130]
* IFNAR2 (116242002): interferon alpha/beta receptor 2 isoform X1 [K05131]
* IFNGR1 (116240614): interferon gamma receptor 1 [K05132]
* IFNGR2 (116242121): interferon gamma receptor 2 [K05133]
* 116236528: interleukin-1 receptor type 1-like [K04386]
* IL1RAP (116235339): LOW QUALITY PROTEIN: interleukin-1 receptor accessory protein [K04723]
* IL1R2 (116236486): interleukin-1 receptor type 2-like [K04387]
* 116236527: interleukin-1 receptor type 1-like [K05172]
* IL18R1 (116236524): interleukin-18 receptor 1 [K05173]
* IL18RAP (116236523): interleukin-18 receptor accessory protein [K05174]
* IL33R (116236526): interleukin-1 receptor-like 1 isoform X1 [K05171]
* IL17RA (116226868): interleukin-17 receptor A isoform X1 [K05164]
* IL17RC (116237599): interleukin-17 receptor C [K05166]
* IL17RE (116237682): LOW QUALITY PROTEIN: interleukin-17 receptor E [K05168]
* CD4 (116239941): T-cell surface glycoprotein CD4-like [K06454]
* CSF1R (116232155): macrophage colony-stimulating factor 1 receptor [K05090; EC 2.7.10.1]
* TNFRSF1A (116242339): tumor necrosis factor receptor superfamily member 1A isoform X1 [K03158]
* TNFRSF1B (116242550): LOW QUALITY PROTEIN: tumor necrosis factor receptor superfamily member 1B [K05141]
* TNFRSF6B (116226420): tumor necrosis factor receptor superfamily member 6B [K05143]
* FAS (116238135): tumor necrosis factor receptor superfamily member 6 [K04390]
* TNFRSF25 (116242663): tumor necrosis factor receptor superfamily member 25 [K05160]
* 116238399: tumor necrosis factor receptor superfamily member 10B-like isoform X1 [K04722]
* 116242973: tumor necrosis factor receptor superfamily member 6-like isoform X1 [K04722]
* TNFRSF21 (116236326): tumor necrosis factor receptor superfamily member 21 isoform X1 [K05157]
* EDAR (116236504): tumor necrosis factor receptor superfamily member EDAR [K05162]
* EDA2R (116229484): tumor necrosis factor receptor superfamily member 27 [K05163]
* NGFR (116233750): tumor necrosis factor receptor superfamily member 16 [K02583]
* TNFRSF11B (116227696): tumor necrosis factor receptor superfamily member 11B [K05148]
* TNFRSF11A (116226386): tumor necrosis factor receptor superfamily member 11A isoform X1 [K05147]
* TNFRSF8 (116242574): tumor necrosis factor receptor superfamily member 8 [K05145]
* CD40 (116225542): tumor necrosis factor receptor superfamily member 5 isoform X1 [K03160]
* TNFRSF9 (116242665): tumor necrosis factor receptor superfamily member 9 isoform X1 [K05146]
* TNFRSF4 (116242519): tumor necrosis factor receptor superfamily member 4 [K05142]
* TNFRSF18 (116242520): tumor necrosis factor receptor superfamily member 18 [K05154]
* TNFRSF13B (116237376): tumor necrosis factor receptor superfamily member 13B [K05150]
* TNFRSF13C (116233404): tumor necrosis factor receptor superfamily member 13C [K05151]
* TNFRSF19 (116244164): tumor necrosis factor receptor superfamily member 19 [K05155]
* RELT (116237130): tumor necrosis factor receptor superfamily member 19L isoform X1 [K05156]
* RELL1 (116225848): RELT-like protein 1 [K26541]
* RELL2 (116231946): RELT-like protein 2 [K26541]
* TGFBR1 (116238559): TGF-beta receptor type-1 isoform X1 [K04674; EC 2.7.11.30]
* TGFBR2 (116227122): TGF-beta receptor type-2 [K04388; EC 2.7.11.30]
* 116227394: TGF-beta receptor type-2-like [K04388; EC 2.7.11.30]
* ACVRL1 (116239651): serine/threonine-protein kinase receptor R3-like isoform X1 [K13594; EC 2.7.11.30]
* ACVR2A (116227445): activin receptor type-2A [K04670; EC 2.7.11.30]
* BMPR2 (116233992): bone morphogenetic protein receptor type-2 isoform X1 [K04671; EC 2.7.11.30]
* ACVR2B (116238223): activin receptor type-2B [K13596; EC 2.7.11.30]
* ACVR1B (116239645): activin receptor type-1B [K13567; EC 2.7.11.30]
* ACVR1C (116227300): LOW QUALITY PROTEIN: activin receptor type-1C [K13568; EC 2.7.11.30]
* ACVR1 (116227476): activin receptor type-1 isoform X1 [K04675; EC 2.7.11.30]
* AMHR2 (116234960): anti-Muellerian hormone type-2 receptor [K04672; EC 2.7.11.30]
* BMPR1A (116234703): bone morphogenetic protein receptor type-1A [K04673; EC 2.7.11.30]
* BMPR1B (116231277): bone morphogenetic protein receptor type-1B [K13578; EC 2.7.11.30]
